# Taurine and hypotaurine metabolism - Riemerella anatipestifer ATCC 11845 = DSM 15868
KEGG pathway ran00430
Organism: Riemerella anatipestifer ATCC 11845 = DSM 15868 (Prokaryotes > Bacteria > Bacteroidota > Riemerella)
The steps and any description are KEGG's general ones. This genome's genes are matched to them by orthology.
Class: Metabolism > Metabolism of other amino acids

Reactions:
Taurine => 5-L-Glutamyl-taurine. (5-L-Glutamyl)-peptide + Taurine <=> Peptide + 5-L-Glutamyl-taurine (R01687, EC 2.3.2.2). Catalysed by gamma-glutamyltranspeptidase / glutathione hydrolase: Riean_0229.
L-Alanine <=> Pyruvate. L-Alanine + NAD+ + H2O <=> Pyruvate + Ammonia + NADH + H+ (R00396, EC 1.4.1.1). Catalysed by alanine dehydrogenase: Riean_1880.
